Organism: Kinneretia aquatilis. Proteins placed by automatic annotation (unreviewed entries).

Sub-pathway: glycolate from 2-phosphoglycolate
Step 1 of 1: phosphoglycolate phosphatase (EC 3.1.3.18). Genes: gph (C1O66_19305, A0A2N8L1A0)
  2-phosphoglycolate + H2O = glycolate + phosphate [RHEA:14369]

Pathway: glycolate biosynthesis (organic acid metabolism) in Kinneretia aquatilis.
